MapMan bin: Protein biosynthesis > organelle machinery > plastidial ribosome > large ribosomal subunit proteome > component psRPL15
Species: Lupinus albus
Database: MapMan bin assignment (PLAZA 5.0)
Identifier: 17.7.2.1.13
Parent bin: Protein biosynthesis > organelle machinery > plastidial ribosome > large ribosomal subunit proteome

Genes assigned to this bin (2):
- Lalb_Chr02g0145941
- Lalb_Chr21g0308901
